Clusters of the STRING functional association network
Organism: Chlamydomonas reinhardtii

U1-like zinc finger, and PRP38 family: CHLRE_12g503400v5, CHLRE_06g309150v5, CHLRE_05g232950v5, A8ITP7_CHLRE, A8J6M2_CHLRE
Regulation of proteasomal ubiquitin-dependent protein catabolic process: CHLRE_17g721950v5, CHLRE_16g682350v5, CHLRE_11g467760v5, CHLRE_05g236750v5, CHLRE_05g240533v5, CHLRE_04g217905v5, CHLRE_03g150850v5, CHLRE_03g149950v5, CHLRE_01g060712v5
mRNA Splicing - Major Pathway, and DEAD-box helicase, OB fold: XAP5, CHLRE_24g755347v5, CHLRE_17g734000v5, CHLRE_17g741100v5, CHLRE_16g681914v5, CHLRE_16g685053v5, PRP18, CHLRE_13g575900v5, CHLRE_12g489600v5, CHLRE_12g520150v5, CHLRE_11g467654v5, CHLRE_11g479850v5, CHLRE_10g453900v5, CHLRE_10g457000v5, CHLRE_08g358563v5, CHLRE_07g334200v5, CWC22, CHLRE_06g292500v5, CHLRE_06g291150v5, CHLRE_05g239652v5, CHLRE_04g217750v5, CHLRE_04g226450v5, CHLRE_01g021400v5, CHLRE_01g028200v5, CHLRE_01g032250v5, CHLRE_01g051550v5, UBQ5, A8ICG2_CHLRE, A8ISD8_CHLRE, A8IWG9_CHLRE, A8J673_CHLRE, A8JA98_CHLRE, CYN18-2, UAP56
mRNA Splicing - Major Pathway, and DEAD-box helicase, OB fold: XAP5, CHLRE_24g755347v5, CHLRE_17g741100v5, CHLRE_16g685053v5, PRP18, CHLRE_13g575900v5, CHLRE_12g489600v5, CHLRE_12g520150v5, CHLRE_11g467654v5, CHLRE_11g479850v5, CHLRE_10g453900v5, CHLRE_10g457000v5, CHLRE_08g358563v5, CHLRE_07g334200v5, CWC22, CHLRE_06g292500v5, CHLRE_05g239652v5, CHLRE_04g217750v5, CHLRE_04g226450v5, CHLRE_01g021400v5, CHLRE_01g032250v5, CHLRE_01g051550v5, UBQ5, A8ICG2_CHLRE, A8ISD8_CHLRE, A8IWG9_CHLRE, A8J673_CHLRE, CYN18-2, UAP56
Mixed, incl. Cyclophilin-type peptidyl-prolyl cis-trans isomerase, cyclophilin A-like, and Primary miRNA processing: CHLRE_24g755347v5, CHLRE_17g741100v5, CHLRE_16g685053v5, PRP18, CHLRE_13g575900v5, CHLRE_11g467654v5, CHLRE_10g453900v5, CHLRE_10g457000v5, CHLRE_08g358563v5, CHLRE_07g334200v5, CWC22, CHLRE_05g239652v5, CHLRE_04g217750v5, CHLRE_04g226450v5, CHLRE_01g021400v5, CHLRE_01g051550v5, UBQ5, A8J673_CHLRE, CYN18-2, UAP56
Mixed, incl. Cyclophilin-type peptidyl-prolyl cis-trans isomerase, cyclophilin A-like, and Primary miRNA processing: CHLRE_24g755347v5, CHLRE_17g741100v5, CHLRE_16g685053v5, PRP18, CHLRE_13g575900v5, CHLRE_10g453900v5, CHLRE_10g457000v5, CWC22, CHLRE_05g239652v5, CHLRE_04g217750v5, CHLRE_04g226450v5, CHLRE_01g021400v5, A8J673_CHLRE, CYN18-2, UAP56
Mixed, incl. Spliceosomal conformational changes to generate catalytic conformation, and Cyclophilin-type peptidyl-prolyl cis-trans isomerase, cyclophilin A-like: CHLRE_17g741100v5, CHLRE_16g685053v5, PRP18, CHLRE_10g457000v5, CHLRE_05g239652v5, CHLRE_04g226450v5, CHLRE_01g021400v5, A8J673_CHLRE, CYN18-2, UAP56
Cyclophilin-type peptidyl-prolyl cis-trans isomerase, cyclophilin A-like, and post-mRNA release spliceosomal complex: CHLRE_10g457000v5, CHLRE_04g226450v5, A8J673_CHLRE, CYN18-2, UAP56
Primary miRNA processing, and Domain in DAP-5, eIF4G, MA-3 and other proteins.: CHLRE_24g755347v5, CHLRE_13g575900v5, CHLRE_10g453900v5, CWC22, CHLRE_04g217750v5
Negative regulation of transferase activity, and Regulation of rRNA processing: XAP5, CHLRE_01g032250v5, A8ICG2_CHLRE, A8ISD8_CHLRE, A8IWG9_CHLRE
Mixed, incl. HNH endonuclease, and Regulation of mRNA splicing, via spliceosome: CHLRE_16g678050v5, CHLRE_12g496900v5, CHLRE_11g467727v5, CHLRE_10g451700v5, CHLRE_09g393551v5, CHLRE_09g409200v5, CHLRE_06g248850v5, CHLRE_06g259950v5, CHLRE_06g270750v5, CHLRE_04g213905v5, CHLRE_01g003450v5
Mixed, incl. PWI domain, and Splicing factor RBM39, linker: CHLRE_16g678050v5, CHLRE_09g409200v5, CHLRE_06g248850v5, CHLRE_06g270750v5, CHLRE_04g213905v5
Mixed, incl. U1 snRNP, and KH domain-containing BBP-like: CHLRE_17g707050v5, CHLRE_16g670300v5, CHLRE_16g686000v5, CHLRE_16g685725v5, CHLRE_14g621300v5, CHLRE_13g575600v5, CHLRE_12g533300v5, CHLRE_12g553750v5, CHLRE_11g467728v5, CHLRE_09g386731v5, CHLRE_08g375084v5, CHLRE_07g351000v5, CHLRE_06g266416v5, CHLRE_06g266383v5, CHLRE_03g204602v5, CHLRE_02g093975v5, CHLRE_01g015050v5
Mixed, incl. U1 snRNP, and KH domain-containing BBP-like: CHLRE_17g707050v5, CHLRE_16g670300v5, CHLRE_16g685725v5, CHLRE_14g621300v5, CHLRE_13g575600v5, CHLRE_12g533300v5, CHLRE_12g553750v5, CHLRE_09g386731v5, CHLRE_08g375084v5, CHLRE_07g351000v5, CHLRE_02g093975v5, CHLRE_01g015050v5
Mixed, incl. KH domain-containing BBP-like, and GYF domain 2: CHLRE_17g707050v5, CHLRE_16g685725v5, CHLRE_12g533300v5, CHLRE_12g553750v5, CHLRE_09g386731v5, CHLRE_01g015050v5
U1 snRNP, and PWI domain: CHLRE_16g670300v5, CHLRE_14g621300v5, CHLRE_13g575600v5, CHLRE_08g375084v5, CHLRE_07g351000v5
DEx/H-box helicases activate type I IFN and inflammatory cytokines production, and DEAH helicase, winged-helix domain: CHLRE_16g686000v5, CHLRE_11g467728v5, CHLRE_06g266416v5, CHLRE_06g266383v5, CHLRE_03g204602v5
GCF, C-terminal, and Cwf19-like, C-terminal domain-1: CHLRE_17g741550v5, CHLRE_07g325713v5, CHLRE_06g269350v5, SPLH2, CHLRE_03g201250v5
Spliceosomal complex assembly, and snRNA binding: CHLRE_17g721517v5, CHLRE_17g721600v5, CHLRE_16g678400v5, CHLRE_02g088800v5, A8I1P7_CHLRE
Leucine-rich repeats, typical (most populated) subfamily: CHLRE_17g715200v5, CHLRE_16g684800v5, CHLRE_04g231614v5, CHLRE_01g017550v5, CHLRE_01g054100v5
Mixed, incl. Proton/oligopeptide cotransporters, and PsbQ-like domain superfamily: CYN18-1, CYN37, FKB16-3, A8J0N1_CHLRE, CYN20-1
Mixed, incl. RWD domain, and VPS13, middle RBG modules: CHLRE_17g728250v5, CHLRE_10g433900v5, CHLRE_06g278136v5, CHLRE_01g012450v5, CHLRE_01g018900v5
RNA Polymerase II Transcription Termination: CHLRE_17g705550v5, CHLRE_17g742650v5, CHLRE_16g695300v5, CHLRE_16g695450v5, CHLRE_16g674250v5, CHLRE_16g689535v5, CHLRE_14g613250v5, CHLRE_13g607850v5, CHLRE_12g507700v5, CHLRE_12g499750v5, CHLRE_12g518772v5, CHLRE_12g549100v5, CHLRE_09g391949v5, CHLRE_07g352650v5, CHLRE_06g270600v5, CHLRE_06g278091v5, CHLRE_04g220100v5, CHLRE_03g145167v5, CHLRE_03g180200v5, CHLRE_03g182350v5, CHLRE_03g194000v5, CHLRE_02g113550v5, CHLRE_01g001450v5, A8HNT4_CHLRE, SRP35, A8HTG7_CHLRE, A8HYQ9_CHLRE, A8IDY8_CHLRE, RSZ22, SRP36, SCL26, A8JHR3_CHLRE, NUOS5
pre-mRNA 3-splice site binding, and RNA Polymerase II Transcription Termination: CHLRE_16g674250v5, CHLRE_16g689535v5, CHLRE_14g613250v5, CHLRE_13g607850v5, CHLRE_12g499750v5, CHLRE_12g518772v5, CHLRE_12g549100v5, CHLRE_09g391949v5, CHLRE_07g352650v5, CHLRE_03g145167v5, CHLRE_03g194000v5, CHLRE_02g113550v5, CHLRE_01g001450v5, A8HNT4_CHLRE, SRP35, A8HYQ9_CHLRE, RSZ22, SRP36, SCL26, NUOS5
RNA Polymerase II Transcription Termination: CHLRE_16g674250v5, CHLRE_13g607850v5, CHLRE_12g499750v5, CHLRE_12g518772v5, CHLRE_09g391949v5, CHLRE_03g145167v5, CHLRE_03g194000v5, CHLRE_02g113550v5, CHLRE_01g001450v5, A8HNT4_CHLRE, SRP35, RSZ22, SRP36, SCL26, NUOS5
RNA Polymerase II Transcription Termination: CHLRE_16g674250v5, CHLRE_12g499750v5, CHLRE_03g194000v5, CHLRE_02g113550v5, CHLRE_01g001450v5, A8HNT4_CHLRE, SRP35, RSZ22, SRP36, SCL26
RNA Polymerase II Transcription Termination: CHLRE_12g499750v5, CHLRE_03g194000v5, A8HNT4_CHLRE, SRP35, RSZ22
Transcription export complex, and poly(A)+ mRNA export from nucleus: CHLRE_17g705550v5, CHLRE_17g742650v5, CHLRE_16g695300v5, CHLRE_12g507700v5, CHLRE_06g278091v5, CHLRE_04g220100v5, CHLRE_03g180200v5, CHLRE_03g182350v5, A8HTG7_CHLRE, A8IDY8_CHLRE, A8JHR3_CHLRE
THO complex part of transcription export complex: CHLRE_17g705550v5, CHLRE_16g695300v5, CHLRE_03g180200v5, CHLRE_03g182350v5, A8JHR3_CHLRE
Processing of Intronless Pre-mRNAs, and mRNA polyadenylation: CHLRE_24g755647v5, CHLRE_17g729050v5, CHLRE_17g745547v5, CHLRE_13g573450v5, CHLRE_12g485418v5, CHLRE_12g487600v5, CHLRE_12g506050v5, CHLRE_12g498050v5, CHLRE_12g524100v5, CGLD20, CHLRE_11g467653v5, PAP1, CHLRE_10g437850v5, REF1, CHLRE_10g462700v5, CHLRE_06g251951v5, CHLRE_03g194800v5, CHLRE_02g082600v5, CHLRE_02g097850v5, CHLRE_02g099200v5, CHLRE_02g145300v5, CHLRE_01g024200v5, RNJ1, PP1A
Processing of Intronless Pre-mRNAs, and Zn-dependent metallo-hydrolase RNA specificity domain: CHLRE_24g755647v5, CHLRE_17g729050v5, CHLRE_17g745547v5, CHLRE_13g573450v5, CHLRE_12g485418v5, CHLRE_12g487600v5, CHLRE_12g506050v5, CHLRE_12g524100v5, PAP1, CHLRE_10g437850v5, REF1, CHLRE_10g462700v5, CHLRE_06g251951v5, CHLRE_03g194800v5, CHLRE_02g099200v5, CHLRE_01g024200v5, RNJ1
Processing of Intronless Pre-mRNAs: CHLRE_24g755647v5, CHLRE_17g745547v5, CHLRE_13g573450v5, CHLRE_12g485418v5, CHLRE_12g487600v5, CHLRE_12g506050v5, CHLRE_10g462700v5, CHLRE_06g251951v5, CHLRE_03g194800v5, CHLRE_02g099200v5, CHLRE_01g024200v5
mRNA polyadenylation, and Splicing factor, RBM39-like: CHLRE_17g745547v5, CHLRE_13g573450v5, CHLRE_12g487600v5, CHLRE_06g251951v5, CHLRE_02g099200v5
RNA recognition motif, and Positive regulation of reproductive process: CHLRE_17g707400v5, CHLRE_17g729150v5, CHLRE_16g652900v5, CHLRE_16g655050v5, CHLRE_16g662702v5, CHLRE_14g628100v5, CHLRE_13g573650v5, SRP23, CHLRE_12g494550v5, CHLRE_12g560300v5, CHLRE_10g437450v5, CHLRE_10g464350v5, CHLRE_08g364700v5, CHLRE_08g365720v5, CHLRE_07g328400v5, CHLRE_07g330300v5, CHLRE_06g275100v5, CHLRE_04g219950v5, CHLRE_03g169150v5, CHLRE_03g211857v5, CHLRE_02g116800v5, CHLRE_02g144500v5, CHLRE_01g038650v5, SCL27, FAP265, Nab1
Mixed, incl. mRNA 3-UTR binding, and Positive regulation of reproductive process: CHLRE_17g707400v5, CHLRE_16g655050v5, CHLRE_14g628100v5, CHLRE_12g494550v5, CHLRE_12g560300v5, CHLRE_10g437450v5, CHLRE_10g464350v5, CHLRE_08g364700v5, CHLRE_08g365720v5, CHLRE_07g328400v5, CHLRE_04g219950v5, CHLRE_03g169150v5, CHLRE_02g116800v5, CHLRE_02g144500v5, FAP265, Nab1
Mixed, incl. Positive regulation of reproductive process, and Regulation of histone H3-K27 trimethylation: CHLRE_17g707400v5, CHLRE_14g628100v5, CHLRE_12g494550v5, CHLRE_10g437450v5, CHLRE_10g464350v5, CHLRE_08g365720v5, CHLRE_07g328400v5, CHLRE_04g219950v5, CHLRE_03g169150v5, CHLRE_02g116800v5, CHLRE_02g144500v5
Mixed, incl. Heterogeneous nuclear ribonucleoprotein Q acidic domain, and GRF zinc finger: CHLRE_17g707400v5, CHLRE_10g437450v5, CHLRE_10g464350v5, CHLRE_04g219950v5, CHLRE_02g116800v5
Regulation of response to salt stress, and mRNA surveillance pathway: CHLRE_16g652900v5, CHLRE_16g662702v5, CHLRE_13g573650v5, SRP23, CHLRE_07g330300v5
Mixed, incl. Nuclear-transcribed mRNA catabolic process, nonsense-mediated decay, and Eukaryotic translation initiation factor 4F complex: CHLRE_17g696250v5, CHLRE_17g727700v5, UPF2, CHLRE_17g739950v5, CLR17, CHLRE_17g739900v5, CHLRE_16g653651v5, CHLRE_16g651850v5, CHLRE_15g634500v5, CHLRE_15g643703v5, CHLRE_14g614600v5, CHLRE_14g633400v5, CHLRE_12g488100v5, CHLRE_12g529950v5, CHLRE_12g544050v5, CHLRE_12g544109v5, CHLRE_11g467500v5, CHLRE_10g427700v5, CHLRE_10g441200v5, CHLRE_10g456700v5, CHLRE_10g464037v5, CHLRE_09g404400v5, CHLRE_09g390900v5, CHLRE_09g389450v5, CHLRE_09g387300v5, CHLRE_09g389838v5, CHLRE_09g396139v5, CHLRE_09g415800v5, CHLRE_08g366450v5, CHLRE_07g335800v5, CHLRE_07g349050v5, CHLRE_07g349300v5, CHLRE_07g351600v5, CHLRE_06g274500v5, CHLRE_06g298650v5, CHLRE_05g234640v5, CHLRE_04g222050v5, CHLRE_03g150350v5, CHLRE_03g204950v5, EIF4A3, CHLRE_03g211297v5, CHLRE_02g075400v5, CHLRE_02g141106v5, PRL10, CHLRE_01g037900v5, CHLRE_01g038850v5, CHLRE_01g039300v5, CHLRE_01g040379v5, CHLRE_01g048200v5, EIF4E, HCP1, HCP4, MGO1, HCP3, HCP2, PYM1, RBM8A
Mixed, incl. Nuclear-transcribed mRNA catabolic process, nonsense-mediated decay, and Eukaryotic translation initiation factor 4F complex: CHLRE_17g696250v5, CHLRE_17g727700v5, UPF2, CHLRE_17g739950v5, CLR17, CHLRE_17g739900v5, CHLRE_16g653651v5, CHLRE_16g651850v5, CHLRE_14g614600v5, CHLRE_12g488100v5, CHLRE_12g529950v5, CHLRE_12g544050v5, CHLRE_11g467500v5, CHLRE_10g427700v5, CHLRE_10g441200v5, CHLRE_10g456700v5, CHLRE_10g464037v5, CHLRE_09g404400v5, CHLRE_09g390900v5, CHLRE_09g389450v5, CHLRE_09g387300v5, CHLRE_09g389838v5, CHLRE_09g396139v5, CHLRE_09g415800v5, CHLRE_08g366450v5, CHLRE_07g335800v5, CHLRE_07g349050v5, CHLRE_07g349300v5, CHLRE_07g351600v5, CHLRE_06g274500v5, CHLRE_06g298650v5, CHLRE_05g234640v5, CHLRE_04g222050v5, CHLRE_03g150350v5, CHLRE_03g204950v5, EIF4A3, CHLRE_03g211297v5, CHLRE_02g075400v5, CHLRE_02g141106v5, PRL10, CHLRE_01g037900v5, CHLRE_01g039300v5, CHLRE_01g040379v5, CHLRE_01g048200v5, EIF4E, HCP1, HCP4, MGO1, HCP3, HCP2, PYM1, RBM8A
